XMP biosynthesis via de novo pathway in Haemonchus contortus

Class: Purine metabolism. Proteins placed by automatic annotation (unreviewed entries).

Sub-pathway: XMP from IMP
Step 1 of 1: IMP dehydrogenase (EC 1.1.1.205). Genes: A0A7I4YIF8
  IMP + NAD(+) + H2O = XMP + NADH + H(+) [RHEA:11708]
